One subsystem of EMBL GEMs Actinopolyspora halophila DSM 43834, a genome-scale metabolic model of Actinopolyspora halophila DSM 43834: 5 reactions and 3 genes.
The model file names no subsystems; reactions are grouped by the subsystem or pathway that their identifiers have in BiGG, VMH, KEGG or MetaCyc, so a group may be only a fragment of its pathway.

1. FMNH2 dependent monooxygenase
   Reduced FMN + O2 + Taurine → Aminoacetaldehyde + FMN + H+ + H2O + Sulfite  (cytosol)

2. Aminoacetaldehyde oxidation
   Aminoacetaldehyde + H2O + Nicotinamide adenine dinucleotide → Glycine + 2 H+ + Nicotinamide adenine dinucleotide - reduced  (cytosol)
   Genes: WP_017974556.1

3. MSHAMID
   H2O + Bimane conjugated mycothiol (mtb) → 1D-myo-inositol 2-deoxy-D-glucopyranoside + Acetyl-cystine-bimane  (cytosol)
   Genes: WP_017976538.1

4. Mycothiol synthase
   Acetyl-CoA + Cys-1D-myo-inositol 2-deoxy-D-glucopyranoside → Coenzyme A + Mycothiol (reduced)  (cytosol)
   Genes: WP_017977042.1

5. Metanesulfonate reductase  NADPH2, EC 1.8.2.2
   3 H2O + 3 Nicotinamide adenine dinucleotide phosphate + Methanethiol ⇌ 4 H+ + Methanesulfonate + 3 Nicotinamide adenine dinucleotide phosphate - reduced  (cytosol)

Subsystem: Sulfur metabolism